# Sulfur relay system - Microbulbifer celer
KEGG pathway mcel04122
Organism: Microbulbifer celer (Prokaryotes > Bacteria > other Gammaproteobacteria > Microbulbifer)
Projected from a reference pathway through KEGG orthologs, so not all of it need apply to this organism.
Class: Genetic Information Processing > Folding, sorting and degradation

Interactions and regulation (reference wiring, genes placed by orthology):
  Key: -> activation, -| inhibition, => induced expression, =| repressed expression, --- binding, -+- dissociation, ..> indirect effect, -/- lost interaction, ... state change.
  LPW13_03065 [iscS] -> LPW13_06445 [TST]/LPW13_14685 [TST]
  LPW13_03065 [iscS] -> tusA
  tusA -> tusD
  tusD -> tusC; LPW13_06700 [tusE]
  LPW13_06700 [tusE] -> mnmA (binding/association)
  moaD/LPW13_02370 [moaD] --- moeB/LPW13_09680 [moeB]
  moaD/LPW13_02370 [moaD] -> LPW13_01505 [MOCS2B]
  LPW13_03065 [iscS] -> moeB/LPW13_09680 [moeB]
  tusB -> tusC
  LPW13_03065 [iscS] -> thiI

Genes:
  LPW13_03065: IscS subfamily cysteine desulfurase [K04487; EC 2.8.1.7]
  LPW13_06445: sulfurtransferase [K01011; EC 2.8.1.1, 2.8.1.2]
  LPW13_14685: sulfurtransferase [K01011; EC 2.8.1.1, 2.8.1.2]
  tusA (LPW13_08995): sulfurtransferase TusA [K04085; EC 2.8.1.-]
  tusB (LPW13_06705): sulfurtransferase complex subunit TusB [K07237]
  tusC (LPW13_06710): sulfurtransferase complex subunit TusC [K07236]
  tusD (LPW13_06715): sulfurtransferase complex subunit TusD [K07235; EC 2.8.1.-]
  LPW13_06700: TusE/DsrC/DsvC family sulfur relay protein [K11179; EC 2.8.1.-]
  mnmA (LPW13_07065): tRNA 2-thiouridine(34) synthase MnmA [K00566; EC 2.8.1.13]
  LPW13_01505: molybdenum cofactor biosynthesis protein MoaE [K03635; EC 2.8.1.12]
  moaA (LPW13_01485): GTP 3',8-cyclase MoaA [K03639; EC 4.1.99.22]
  moaD (LPW13_01500): molybdopterin synthase sulfur carrier subunit [K03636]
  LPW13_02370: MoaD family protein [K03636]
  LPW13_09680: HesA/MoeB/ThiF family protein [K21029; EC 2.7.7.80]
  moeB (LPW13_02380): molybdopterin-synthase adenylyltransferase MoeB [K21147; EC 2.7.7.80, 2.7.7.-, 2.8.1.11, 2.8.1.-]
  moaC (LPW13_01495): cyclic pyranopterin monophosphate synthase MoaC [K03637; EC 4.6.1.17]
  moaB (LPW13_01490): molybdenum cofactor biosynthesis protein B [K03638; EC 2.7.7.75]
  thiI (LPW13_16725): tRNA 4-thiouridine(8) synthase ThiI [K03151; EC 2.8.1.4]
  thiS (LPW13_09695): sulfur carrier protein ThiS [K03154]
  LPW13_02375: M67 family metallopeptidase [K21140; EC 3.13.1.6]
